Lus10007147.g targets
Linum usitatissimum, PlantRegMap

Method: promoter scan with the factor's binding motif, no further support

Genes with the motif in their promoter (239):
Lus10020672.g, Lus10010270.g, Lus10011617.g, Lus10018240.g, Lus10024147.g, Lus10004124.g, Lus10039831.g, Lus10036621.g, Lus10043270.g, Lus10035224.g, Lus10024987.g, Lus10033082.g, Lus10027919.g, Lus10033280.g, Lus10017096.g, Lus10012560.g, Lus10025279.g, Lus10000263.g, Lus10027060.g, Lus10004097.g, Lus10017424.g, Lus10028384.g, Lus10026347.g, Lus10030765.g, Lus10027703.g,
Lus10032258.g, Lus10005895.g, Lus10017419.g, Lus10004782.g, Lus10002411.g, Lus10028569.g, Lus10026334.g, Lus10028192.g, Lus10017759.g, Lus10013383.g, Lus10038720.g, Lus10005965.g, Lus10007453.g, Lus10042102.g, Lus10022047.g, Lus10028308.g, Lus10031446.g, Lus10034231.g, Lus10015376.g, Lus10001900.g, Lus10024637.g, Lus10039400.g, Lus10002235.g, Lus10020895.g, Lus10024921.g,
Lus10041250.g, Lus10035002.g, Lus10005392.g, Lus10004020.g, Lus10038057.g, Lus10004724.g, Lus10036718.g, Lus10029495.g, Lus10026603.g, Lus10040164.g, Lus10016735.g, Lus10010306.g, Lus10022285.g, Lus10004866.g, Lus10017995.g, Lus10020564.g, Lus10017371.g, Lus10025413.g, Lus10011925.g, Lus10039305.g, Lus10032692.g, Lus10009068.g, Lus10013586.g, Lus10006277.g, Lus10037210.g,
Lus10030234.g, Lus10036449.g, Lus10028924.g, Lus10010765.g, Lus10003626.g, Lus10008883.g, Lus10037867.g, Lus10003724.g, Lus10019314.g, Lus10008964.g, Lus10026429.g, Lus10017522.g, Lus10009564.g, Lus10039187.g, Lus10016011.g, Lus10041336.g, Lus10010935.g, Lus10023288.g, Lus10029127.g, Lus10008424.g, Lus10011005.g, Lus10000193.g, Lus10035499.g, Lus10012748.g, Lus10034652.g,
Lus10020138.g, Lus10018983.g, Lus10022812.g, Lus10040646.g, Lus10036570.g, Lus10003610.g, Lus10043264.g, Lus10040905.g, Lus10036279.g, Lus10030849.g, Lus10010226.g, Lus10001914.g, Lus10025752.g, Lus10015935.g, Lus10035317.g, Lus10018096.g, Lus10034482.g, Lus10035767.g, Lus10037585.g, Lus10020561.g, Lus10037372.g, Lus10043177.g, Lus10000039.g, Lus10010993.g, Lus10023144.g,
Lus10025761.g, Lus10001086.g, Lus10014887.g, Lus10020389.g, Lus10003492.g, Lus10003084.g, Lus10033553.g, Lus10029263.g, Lus10003868.g, Lus10036467.g, Lus10013419.g, Lus10000674.g, Lus10003488.g, Lus10020563.g, Lus10036038.g, Lus10016435.g, Lus10037818.g, Lus10027794.g, Lus10030335.g, Lus10033939.g, Lus10001364.g, Lus10012081.g, Lus10034213.g, Lus10016940.g, Lus10029856.g,
Lus10038782.g, Lus10013599.g, Lus10017851.g, Lus10021050.g, Lus10008354.g, Lus10018347.g, Lus10016094.g, Lus10002115.g, Lus10022941.g, Lus10019381.g, Lus10036189.g, Lus10040526.g, Lus10035505.g, Lus10028513.g, Lus10025114.g, Lus10019940.g, Lus10030722.g, Lus10021313.g, Lus10029512.g, Lus10004341.g, Lus10040133.g, Lus10033058.g, Lus10038156.g, Lus10028111.g, Lus10022310.g,
Lus10013034.g, Lus10000421.g, Lus10003406.g, Lus10023396.g, Lus10029565.g, Lus10018263.g, Lus10034214.g, Lus10026510.g, Lus10002097.g, Lus10005656.g, Lus10009395.g, Lus10031289.g, Lus10016254.g, Lus10021266.g, Lus10037371.g, Lus10007753.g, Lus10040161.g, Lus10026547.g, Lus10020190.g, Lus10030106.g, Lus10004681.g, Lus10028759.g, Lus10019669.g, Lus10002082.g, Lus10036334.g,
Lus10023350.g, Lus10020720.g, Lus10019396.g, Lus10034796.g, Lus10014930.g, Lus10038126.g, Lus10037584.g, Lus10041097.g, Lus10000239.g, Lus10024318.g, Lus10036585.g, Lus10003909.g, Lus10013103.g, Lus10036960.g, Lus10021543.g, Lus10035902.g, Lus10012105.g, Lus10005531.g, Lus10021694.g, Lus10038518.g, Lus10030910.g, Lus10006508.g, Lus10040162.g, Lus10027111.g, Lus10028112.g,
Lus10005003.g, Lus10026775.g, Lus10018296.g, Lus10023163.g, Lus10042826.g, Lus10023665.g, Lus10003891.g, Lus10009130.g, Lus10021359.g, Lus10040610.g, Lus10012668.g, Lus10042171.g, Lus10030462.g, Lus10033008.g
